# RNA biosynthesis > organelle machinery > RNA polymerase activities > plastid-encoded RNA polymerase (PEP) complex > regulatory co-factor components > component TAC13

Organism: Oryza sativa ssp. japonica
Source: MapMan bin assignment (PLAZA 5.0)

Genes assigned to this bin (1):
- LOC4334632 (uncharacterized LOC4334632)

Identifier: 15.6.1.2.3.4
Parent bin: RNA biosynthesis > organelle machinery > RNA polymerase activities > plastid-encoded RNA polymerase (PEP) complex > regulatory co-factor components
